Selenocysteinyl-tRNA(Sec) biosynthesis in Bartonella australis AUST/NH1

Class: Aminoacyl-tRNA biosynthesis. Proteins placed by automatic annotation (unreviewed entries).

Sub-pathway: L-seryl-tRNA(Sec) from L-serine and tRNA(Sec)
Step 1 of 1: serine--tRNA ligase (EC 6.1.1.11). Genes: serS (BAnh1_04850, M1N371)
  tRNA(Ser) + L-serine + ATP = L-seryl-tRNA(Ser) + AMP + diphosphate + H(+) [RHEA:12292]
  tRNA(Sec) + L-serine + ATP = L-seryl-tRNA(Sec) + AMP + diphosphate + H(+) [RHEA:42580]
